L-lysine degradation via saccharopine pathway in Corvus moneduloides

Class: Amino-acid degradation. Proteins placed by automatic annotation (unreviewed entries).

Sub-pathway: glutaryl-CoA from L-lysine
Step 1 of 6: saccharopine dehydrogenase (NADP(+), L-lysine-forming) (EC 1.5.1.8); saccharopine dehydrogenase (NAD(+), L-glutamate-forming) (EC 1.5.1.9). Genes: AASS (A0A8C3H195)
  L-saccharopine + NADP(+) + H2O = L-lysine + 2-oxoglutarate + NADPH + H(+) [RHEA:19373]
  L-saccharopine + NAD(+) + H2O = (S)-2-amino-6-oxohexanoate + L-glutamate + NADH + H(+) [RHEA:24520]

Not placed at a step:
Other members. Genes: DLST (A0A8C3DDM8)
